One subsystem of Proqueforti (Penicillium-GEMs), a genome-scale metabolic model of Penicillium roqueforti: 3 reactions and 3 genes.
The model file names no subsystems; reactions are grouped by the subsystem or pathway that their identifiers have in BiGG, VMH, KEGG or MetaCyc, so a group may be only a fragment of its pathway.

1. no name ENZRXN-12569
   oxygen + homogentisate -> H+ + 4-maleyl-acetoacetate  (CCO-CYTOSOL)
   Genes: hmgA

2. no name ENZRXN-12574
   4-maleyl-acetoacetate -> 4-fumaryl-acetoacetate  (CCO-CYTOSOL)
   Genes: maiA

3. no name ENZRXN-12576
   4-fumaryl-acetoacetate + H2O -> H+ + fumarate + acetoacetate  (CCO-CYTOSOL)
   Genes: PROQFM164_S04g000099

Subsystem: L-tyrosine degradation I